beta-Alanine metabolism in Shewanella carassii
Subsystem of 1987584.7 (emmamglass/ProbioticsAndWomensHealth), a genome-scale metabolic model of Shewanella carassii. It holds 10 reactions and 15 genes.
The model file names no subsystems; reactions are grouped by the subsystem or pathway that their identifiers have in BiGG, VMH, KEGG or MetaCyc, so a group may be only a fragment of its pathway.
Gene identifiers with a prefix, such as sme:SMa0151, appear to be sequence matches in KEGG and can belong to other species.

reaction | equation | compartment | EC | gene rule | PMID
Malonyl-CoA Decarboxylase | Malonyl-CoA + H+ => CO2 + Acetyl-CoA | cytosol | 4.1.1.9 | sme:SMa0151 | -
3-Oxopropanoate:NAD+ oxidoreductase (decarboxylating, | 3-Oxopropanoate + NAD + CoA <=> NADH + CO2 + Acetyl-CoA | cytosol | 1.2.1.18, 1.2.1.27 | salg:BS332_15095 or skh:STH12_02541 | -
3-Oxopropanoate:NADP+ oxidoreductase (decarboxylating, | NADP + CoA + 3-Oxopropanoate <=> NADPH + CO2 + Acetyl-CoA | cytosol | 1.2.1.18 | salg:BS332_15095 or skh:STH12_02541 | -
3-Hydroxypropionyl-CoA hydro-lyase | 3-Hydroxypropanoyl-CoA <=> Acrylyl-CoA + H2O | cytosol | 4.2.1.116, 4.2.1.17 | dex:HWD60_13890 or anx:ACH33_09500 or salg:BS332_07200 or maru:FIU81_08835 or shf:CEQ32_01395 | -
Propanoyl-Coa:(Acceptor) 2,3-Oxidoreductase | Acrylyl-CoA + FADH2 => FAD + Propionyl-CoA | cytosol | 1.3.99.3 | bme:BMEII0495 or ret:RHE_CH00557 | -
3-aminopropanal:NAD+ oxidoreductase | 3-Aminopropanal + H2O + NAD <=> beta-Alanine + NADH + 2 H+ | cytosol | 1.2.1.-, 1.2.1.19, 1.2.1.3 | bxe:Bxe_A0172 | -
Beta-Alanine--Pyruvate Aminotransferase | L-Alanine + 3-Oxopropanoate <=> Pyruvate + beta-Alanine | cytosol | 2.6.1.18 | salg:BS332_12710 | -
3-Aminopropanoate:2-oxoglutarate aminotransferase | 2-Oxoglutarate + beta-Alanine <=> L-Glutamate + 3-Oxopropanoate | cytosol | 2.6.1.19, 2.6.1.55 | salg:BS332_12775 | -
Pantoate:Beta-Alanine Ligase (Amp-Forming) | ATP + beta-Alanine + Pantoate => PPi + AMP + 2 H+ + PAN | cytosol | 6.3.2.1 | salg:BS332_12145 | -
L-Aspartate 1-Carboxy-Lyase (Beta-Alanine-Forming) | L-Aspartate + H+ => beta-Alanine + CO2 | cytosol | 4.1.1.11, 4.1.1.15 | gme:Gmet_1644 | -

Genes: sme:SMa0151, dex:HWD60_13890, anx:ACH33_09500, salg:BS332_07200, maru:FIU81_08835, shf:CEQ32_01395, bxe:Bxe_A0172, gme:Gmet_1644, bme:BMEII0495, ret:RHE_CH00557, salg:BS332_15095, skh:STH12_02541, salg:BS332_12710, salg:BS332_12775, salg:BS332_12145